Pathway: Peptidoglycan biosynthesis - Aeromonas salmonicida subsp. salmonicida A449
KEGG pathway asa00550
Organism: Aeromonas salmonicida subsp. salmonicida A449 (Prokaryotes > Bacteria > other Gammaproteobacteria > Aeromonas)
Projected from a reference pathway through KEGG orthologs, so not all of it need apply to this organism.
Class: Metabolism > Glycan biosynthesis and metabolism

Reactions
* UDP-N-acetyl-alpha-D-glucosamine => UDP-N-acetyl-3-(1-carboxyvinyl)-D-glucosamine. Phosphoenolpyruvate + UDP-N-acetyl-alpha-D-glucosamine <=> UDP-N-acetyl-3-(1-carboxyvinyl)-D-glucosamine + Orthophosphate (R00660, EC 2.5.1.7). Catalysed by UDP-N-acetylglucosamine 1-carboxyvinyltransferase: murA (ASA_0303).
* UDP-N-acetyl-3-(1-carboxyvinyl)-D-glucosamine => UDP-N-acetylmuramate. UDP-N-acetylmuramate + NAD+ <=> UDP-N-acetyl-3-(1-carboxyvinyl)-D-glucosamine + NADH + H+ (R03191, EC 1.3.1.98). Catalysed by UDP-N-acetylmuramate dehydrogenase: murB (ASA_0270).
* UDP-N-acetylmuramate => UDP-N-acetylmuramoyl-L-alanine. ATP + UDP-N-acetylmuramate + L-Alanine <=> ADP + Orthophosphate + UDP-N-acetylmuramoyl-L-alanine (R03193, EC 6.3.2.8). Catalysed by UDP-N-acetylmuramate--alanine ligase: murC (ASA_0399).
* UDP-N-acetylmuramoyl-L-alanine => UDP-N-acetylmuramoyl-L-alanyl-D-glutamate. ATP + UDP-N-acetylmuramoyl-L-alanine + D-Glutamate <=> ADP + Orthophosphate + UDP-N-acetylmuramoyl-L-alanyl-D-glutamate (R02783, EC 6.3.2.9). Catalysed by UDP-N-acetylmuramoylalanine--D-glutamate ligase: murD (ASA_0396).
* UDP-N-acetylmuramoyl-L-alanyl-gamma-D-glutamyl-L-lysine + D-Alanyl-D-alanine => UDPMurNAc(oyl-L-Ala-D-gamma-Glu-L-Lys-D-Ala-D-Ala). ATP + UDP-N-acetylmuramoyl-L-alanyl-gamma-D-glutamyl-L-lysine + D-Alanyl-D-alanine <=> ADP + Orthophosphate + UDPMurNAc(oyl-L-Ala-D-gamma-Glu-L-Lys-D-Ala-D-Ala) (R04573, EC 6.3.2.10). Catalysed by UDP-N-acetylmuramoyl-tripeptide--D-alanyl-D-alanine ligase: murF (ASA_0394).
* UDPMurNAc(oyl-L-Ala-D-gamma-Glu-L-Lys-D-Ala-D-Ala) + di-trans,poly-cis-Undecaprenyl phosphate => MurAc(oyl-L-Ala-D-gamma-Glu-L-Lys-D-Ala-D-Ala)-diphospho-undecaprenol. UDPMurNAc(oyl-L-Ala-D-gamma-Glu-L-Lys-D-Ala-D-Ala) + di-trans,poly-cis-Undecaprenyl phosphate <=> UMP + MurAc(oyl-L-Ala-D-gamma-Glu-L-Lys-D-Ala-D-Ala)-diphospho-undecaprenol (R05629, EC 2.7.8.13). Catalysed by phospho-N-acetylmuramoyl-pentapeptide-transferase: mraY (ASA_0395).
* MurAc(oyl-L-Ala-D-gamma-Glu-L-Lys-D-Ala-D-Ala)-diphospho-undecaprenol => Undecaprenyl-diphospho-N-acetylmuramoyl-(N-acetylglucosamine)-L-alanyl-gamma-D-glutamyl-L-lysyl-D-alanyl-D-alanine. MurAc(oyl-L-Ala-D-gamma-Glu-L-Lys-D-Ala-D-Ala)-diphospho-undecaprenol + UDP-N-acetyl-alpha-D-glucosamine <=> Undecaprenyl-diphospho-N-acetylmuramoyl-(N-acetylglucosamine)-L-alanyl-gamma-D-glutamyl-L-lysyl-D-alanyl-D-alanine + UDP (R05662, EC 2.4.1.227). Catalysed by UDP-N-acetylglucosamine--N-acetylmuramyl-(pentapeptide) pyrophosphoryl-undecaprenol N-acetylglucosamine transferase: murG (ASA_0398).
* UDP-N-acetylmuramoyl-L-alanyl-D-glutamate => UDP-N-acetylmuramoyl-L-alanyl-gamma-D-glutamyl-meso-2,6-diaminopimelate. ATP + UDP-N-acetylmuramoyl-L-alanyl-D-glutamate + meso-2,6-Diaminoheptanedioate <=> ADP + Orthophosphate + UDP-N-acetylmuramoyl-L-alanyl-gamma-D-glutamyl-meso-2,6-diaminopimelate (R02788, EC 6.3.2.13). Catalysed by UDP-N-acetylmuramoyl-L-alanyl-D-glutamate--2,6-diaminopimelate ligase: murE (ASA_0393).
* UDP-N-acetylmuramoyl-L-alanyl-gamma-D-glutamyl-meso-2,6-diaminopimelate + D-Alanyl-D-alanine => UDP-N-acetylmuramoyl-L-alanyl-D-glutamyl-6-carboxy-L-lysyl-D-alanyl-D-alanine. ATP + UDP-N-acetylmuramoyl-L-alanyl-gamma-D-glutamyl-meso-2,6-diaminopimelate + D-Alanyl-D-alanine <=> ADP + Orthophosphate + UDP-N-acetylmuramoyl-L-alanyl-D-glutamyl-6-carboxy-L-lysyl-D-alanyl-D-alanine (R04617, EC 6.3.2.10). Catalysed by UDP-N-acetylmuramoyl-tripeptide--D-alanyl-D-alanine ligase: murF.
* UDP-N-acetylmuramoyl-L-alanyl-D-glutamyl-6-carboxy-L-lysyl-D-alanyl-D-alanine + di-trans,poly-cis-Undecaprenyl phosphate => Undecaprenyl-diphospho-N-acetylmuramoyl-L-alanyl-D-glutamyl-meso-2,6-diaminopimeloyl-D-alanyl-D-alanine. UDP-N-acetylmuramoyl-L-alanyl-D-glutamyl-6-carboxy-L-lysyl-D-alanyl-D-alanine + di-trans,poly-cis-Undecaprenyl phosphate <=> UMP + Undecaprenyl-diphospho-N-acetylmuramoyl-L-alanyl-D-glutamyl-meso-2,6-diaminopimeloyl-D-alanyl-D-alanine (R05630, EC 2.7.8.13). Catalysed by phospho-N-acetylmuramoyl-pentapeptide-transferase: mraY.
* Undecaprenyl-diphospho-N-acetylmuramoyl-L-alanyl-D-glutamyl-meso-2,6-diaminopimeloyl-D-alanyl-D-alanine => Undecaprenyl-diphospho-N-acetylmuramoyl-(N-acetylglucosamine)-L-alanyl-D-glutamyl-meso-2,6-diaminopimeloyl-D-alanyl-D-alanine. Undecaprenyl-diphospho-N-acetylmuramoyl-L-alanyl-D-glutamyl-meso-2,6-diaminopimeloyl-D-alanyl-D-alanine + UDP-N-acetyl-alpha-D-glucosamine <=> Undecaprenyl-diphospho-N-acetylmuramoyl-(N-acetylglucosamine)-L-alanyl-D-glutamyl-meso-2,6-diaminopimeloyl-D-alanyl-D-alanine + UDP (R05032, EC 2.4.1.227). Catalysed by UDP-N-acetylglucosamine--N-acetylmuramyl-(pentapeptide) pyrophosphoryl-undecaprenol N-acetylglucosamine transferase: murG.
* UDP-N-acetyl-3-(1-carboxyvinyl)-D-glucosamine => UDP-N-acetylmuramate. UDP-N-acetylmuramate + NADP+ <=> UDP-N-acetyl-3-(1-carboxyvinyl)-D-glucosamine + NADPH + H+ (R03192, EC 1.3.1.98). Catalysed by UDP-N-acetylmuramate dehydrogenase: murB.
* D-Alanine <=> D-Alanyl-D-alanine. ATP + 2 D-Alanine <=> ADP + Orthophosphate + D-Alanyl-D-alanine (R01150, EC 6.3.2.4). Catalysed by D-alanine-D-alanine ligase: ddlA (ASA_2261).
* trans,trans-Farnesyl diphosphate => di-trans,poly-cis-Undecaprenyl diphosphate. trans,trans-Farnesyl diphosphate + 8 Isopentenyl diphosphate <=> di-trans,poly-cis-Undecaprenyl diphosphate + 8 Diphosphate (R06447, EC 2.5.1.31). Catalysed by undecaprenyl diphosphate synthase: uppS (ASA_3156).
* di-trans,poly-cis-Undecaprenyl diphosphate => di-trans,poly-cis-Undecaprenyl phosphate. di-trans,poly-cis-Undecaprenyl diphosphate + H2O <=> di-trans,poly-cis-Undecaprenyl phosphate + Orthophosphate (R05627, EC 3.6.1.27). Catalysed by undecaprenyl-diphosphatase: bacA (ASA_0206); undecaprenyl-diphosphatase: ASA_3407.

Other genes on the map
* mtgA (ASA_2171): monofunctional biosynthetic peptidoglycan transglycosylase [K03814; EC 2.4.99.28]
* mrcA (ASA_1119): penicillin-binding protein 1A [K05366; EC 2.4.99.28, 3.4.16.4]
* mrcB (ASA_0787): penicillin-binding protein 1B [K05365; EC 2.4.99.28, 3.4.16.4]
* pbpC (ASA_2667): penicillin-binding protein 1C [K05367; EC 2.4.99.28]
* ftsW (ASA_0397): cell division protein FtsW [K03588; EC 2.4.99.28]
* mrdB (ASA_1061): Bacterial cell division membrane protein [K05837; EC 2.4.99.28]
* mrdA (ASA_1062): penicillin-binding protein 2 [K05515; EC 3.4.16.4]
* ftsI (ASA_0392): peptidoglycan synthetase FtsI [K03587; EC 3.4.16.4]
* dacC (ASA_1058): Serine-type D-Ala-D-Ala carboxypeptidase [K07258; EC 3.4.16.4]
* dacB (ASA_1687): D-alanyl-D-alanine carboxypeptidase/D-alanyl-D-alanine-endopeptidase [K07259; EC 3.4.16.4, 3.4.21.-]
